Organism: Companilactobacillus ginsenosidimutans. Proteins placed by automatic annotation (unreviewed entries).

Member: N-acetylmuramic acid 6-phosphate etherase (EC 4.2.1.126). Genes: murQ (ABM34_02635, A0A0H4QHQ8)
  N-acetyl-D-muramate 6-phosphate + H2O = N-acetyl-D-glucosamine 6-phosphate + (R)-lactate [RHEA:26410]

Pathway: N-acetylmuramate degradation (amino-sugar metabolism) in Companilactobacillus ginsenosidimutans.
